N-acetylneuraminate degradation in Amycolatopsis dendrobii

Class: Amino-sugar metabolism. Proteins placed by automatic annotation (unreviewed entries).

Sub-pathway: D-fructose 6-phosphate from N-acetylneuraminate
Step 3 of 5: N-acylglucosamine-6-phosphate 2-epimerase (EC 5.1.3.9). Genes: H4281_42940 (A0A7W3ZGA7)
  an N-acyl-D-glucosamine 6-phosphate = an N-acyl-D-mannosamine 6-phosphate [RHEA:23932]
